Betalain biosynthesis - Cucurbita pepo subsp. pepo (vegetable marrow)
KEGG pathway cpep00965
Organism: Cucurbita pepo subsp. pepo (vegetable marrow) (Eukaryotes > Plants > Eudicots > Cucumber family)
Derived from the reference map by orthology, which does not show that the pathway is active here.
Class: Metabolism > Biosynthesis of other secondary metabolites

## Reactions
3,4-Dihydroxy-L-phenylalanine => 4,5-seco-Dopa. 3,4-Dihydroxy-L-phenylalanine + Oxygen <=> 4,5-seco-Dopa (R08836, EC 1.13.11.-). Catalysed by 4,5-DOPA dioxygenase extradiol: 111804546, 111804381.
3,4-Dihydroxy-L-phenylalanine => Dopamine. 3,4-Dihydroxy-L-phenylalanine <=> Dopamine + CO2 (R02080, EC 4.1.1.28). Catalysed by aromatic-L-amino-acid/L-tryptophan decarboxylase: 111783313, AAS (111811913), 111802303.
